beta-Lactam resistance - Paraneptunicella aestuarii
KEGG pathway paew01501
Organism: Paraneptunicella aestuarii (Prokaryotes > Bacteria > other Gammaproteobacteria > Paraneptunicella)
Genes are placed on KEGG's reference pathway by orthology. The organism may not use every step.
Class: Human Diseases > Drug resistance: antimicrobial

Interactions and regulation (reference wiring, genes placed by orthology)
* KIH87_02145 [ampC] inhibits beta-Lactam antibiotics.
* beta-Lactam antibiotics inhibits KIH87_17985 [mrcA], mrdA, KIH87_15580 [ftsI] and the complex of KIH87_06030 [acrB] group (KIH87_06030 [acrB], KIH87_08105 [acrB], KIH87_09425 [acrB], KIH87_13290 [acrB]) + KIH87_06035 [acrA] group (KIH87_06035 [acrA], KIH87_08110 [acrA], KIH87_09430 [acrA], KIH87_13285 [acrA]) + tolC.
* beta-Lactam antibiotics indirectly activates KIH87_15640 [ampG].
* KIH87_15640 [ampG] indirectly activates nagZ.

Genes
* KIH87_15640: MFS transporter [K08218]
* nagZ (KIH87_07775): beta-N-acetylhexosaminidase [K01207; EC 3.2.1.52]
* KIH87_02145: beta-lactamase family protein [K01467; EC 3.5.2.6]
* KIH87_06035: efflux RND transporter periplasmic adaptor subunit [K03585]
* KIH87_08110: efflux RND transporter periplasmic adaptor subunit [K03585]
* KIH87_09430: efflux RND transporter periplasmic adaptor subunit [K03585]
* KIH87_13285: efflux RND transporter periplasmic adaptor subunit [K03585]
* KIH87_06030: efflux RND transporter permease subunit [K18138]
* KIH87_08105: efflux RND transporter permease subunit [K18138]
* KIH87_09425: efflux RND transporter permease subunit [K18138]
* KIH87_13290: efflux RND transporter permease subunit [K18138]
* tolC (KIH87_02880): outer membrane channel protein TolC [K12340]
* KIH87_17985: penicillin-binding protein 1A [K05366; EC 2.4.99.28, 3.4.16.4]
* mrdA (KIH87_06180): penicillin-binding protein 2 [K05515; EC 3.4.16.4]
* KIH87_15580: peptidoglycan glycosyltransferase FtsI [K03587; EC 3.4.16.4]
